AGORA2 Escherichia coli FDAARGOS 170: Nucleotide salvage pathway
Organism: Escherichia coli FDAARGOS 170
4 reactions and 4 genes.

reaction | equation | compartment | EC | gene rule | PMID
ADPT: Adenine Phosphoribosyltransferase | Adenine + 5-Phospho-alpha-D-ribose 1-diphosphate -> AMP + Diphosphate | cytosol | 2.4.2.7, 2.4.2.8 | Escherichia_coli_FDAARGOS_170__.RAST.CDS.4095 | -
GUAPRT: Guanine Phosphoribosyltransferase | Guanine + 5-Phospho-alpha-D-ribose 1-diphosphate -> GMP + Diphosphate | cytosol | 2.4.2.22, 2.4.2.7, 2.4.2.8 | Escherichia_coli_FDAARGOS_170__.RAST.CDS.4486 or Escherichia_coli_FDAARGOS_170__.RAST.CDS.4277 | -
HXPRT: Hypoxanthine Phosphoribosyltransferase (Hypoxanthine) | Hypoxanthine + 5-Phospho-alpha-D-ribose 1-diphosphate -> IMP + Diphosphate | cytosol | 2.4.2.8 | Escherichia_coli_FDAARGOS_170__.RAST.CDS.4486 | -
UPPRT: uracil phosphoribosyltransferase | 5-Phospho-alpha-D-ribose 1-diphosphate + uracil -> Diphosphate + UMP | cytosol | 2.4.2.9 | Escherichia_coli_FDAARGOS_170__.RAST.CDS.1810 and unknown gene | -